Path2Models BMID000000140887: Primary bile acid biosynthesis
Organism: Monosiga brevicollis MX1
4 reactions and 1 gene.
The model assigns no subsystems; reactions are grouped by the KEGG pathway of their KEGG reaction, so a group may be only a fragment of its pathway. Arrows are two-way because the pipeline did not curate directions.

reaction | equation | compartment | EC | gene rule | PMID
MNXR24929_i: 3alpha,7alpha,12alpha,24-tetrahydroxy-5beta-cholestanoyl-CoA:NAD+ oxidoreductase | H(+) + NADH(2-) + 3alpha,7alpha,12alpha-trihydroxy-24-oxo-5beta-cholestan-26-oyl-CoA(4-) <=> (24R,25R)-3alpha,7alpha,12alpha,24-tetrahydroxy-5beta-cholestan-26-oyl-CoA + NAD(+) | intracellular | 1.1.1.35 | MONBRDRAFT_23152 | -
MNXR56194_i: (24R,25R)-3alpha,7alpha,12alpha,24-tetrahydroxy-5beta-cholestanoyl-CoA hydro-lyase | H2O + (24E)-3alpha,7alpha,12alpha-trihydroxy-5beta-cholest-24-en-26-oyl-CoA <=> (24R,25R)-3alpha,7alpha,12alpha,24-tetrahydroxy-5beta-cholestan-26-oyl-CoA | intracellular | 4.2.1.107 | MONBRDRAFT_23152 | -
MNXR5449_i: 3alpha,7alpha,24-trihydroxy-5beta-cholestanoyl-CoA:NAD+ oxidoreductase | H(+) + NADH(2-) + 3α,7α-dihydroxy-24-oxo-5β-cholestanoyl CoA <=> (24R,25R)-3α,7α,24-trihydroxy-5β-cholestanoyl CoA + NAD(+) | intracellular | 1.1.1.35 | MONBRDRAFT_23152 | -
MNXR5842_i: 3alpha,7alpha,24-trihydroxy-5beta-cholestanoyl-CoA hydro-lyase [3alpha,7alpha-dihydroxy-5beta-cholest-24-enoyl-CoA-forming] | H2O + (24E)-3α,7α-dihydroxy-5β-cholest-24-enoyl-CoA <=> (24R,25R)-3α,7α,24-trihydroxy-5β-cholestanoyl CoA | intracellular | 4.2.1.107 | MONBRDRAFT_23152 | -